MRPS23
Organism: Homo sapiens

Predicted complexes listed under this subunit:
- DAP3, MRPS27, YME1L1, MRPS23 [Havugimana2012]
- MRPS22, MRPS35, MRPS9, MRPS31, PTCD3, MRPS7, MRPS2, MRPS23, MRPS18B [hu.MAP2]